Peptidoglycan biosynthesis in Mycolicibacterium psychrotolerans

Class: Cell wall biogenesis. Proteins placed by automatic annotation (unreviewed entries).

Member: D-alanine--D-alanine ligase (EC 6.3.2.4). Genes: ddl (MPSYJ_45210, A0A7I7MGZ9)
  2 D-alanine + ATP = D-alanyl-D-alanine + ADP + phosphate + H(+) [RHEA:11224]
Member: UDP-N-acetylmuramate dehydrogenase (EC 1.3.1.98). Genes: murB (MPSYJ_02590, A0A7I7M3P7)
  UDP-N-acetyl-alpha-D-muramate + NADP(+) = UDP-N-acetyl-3-O-(1-carboxyvinyl)-alpha-D-glucosamine + NADPH + H(+) [RHEA:12248]
Member: glutamate racemase (EC 5.1.1.3). Genes: murI (MPSYJ_25320, A0A7I7MA29)
  L-glutamate = D-glutamate [RHEA:12813]
Member: UDP-N-acetylmuramoyl-L-alanine--D-glutamate ligase (EC 6.3.2.9). Genes: murD (MPSYJ_31360, A0A7I7MBY5)
  UDP-N-acetyl-alpha-D-muramoyl-L-alanine + D-glutamate + ATP = UDP-N-acetyl-alpha-D-muramoyl-L-alanyl-D-glutamate + ADP + phosphate + H(+) [RHEA:16429]
Member: UDP-N-acetylglucosamine 1-carboxyvinyltransferase (EC 2.5.1.7). Genes: murA (MPSYJ_25090, A0A7I7M9X8)
  phosphoenolpyruvate + UDP-N-acetyl-alpha-D-glucosamine = UDP-N-acetyl-3-O-(1-carboxyvinyl)-alpha-D-glucosamine + phosphate [RHEA:18681]
Member: UDP-N-acetylmuramate--L-alanine ligase (EC 6.3.2.8). Genes: murC (MPSYJ_31390, A0A7I7MBM4)
  UDP-N-acetyl-alpha-D-muramate + L-alanine + ATP = UDP-N-acetyl-alpha-D-muramoyl-L-alanine + ADP + phosphate + H(+) [RHEA:23372]
Member: UDP-N-acetylmuramoyl-L-alanyl-D-glutamate--2,6-diaminopimelate ligase (EC 6.3.2.13). Genes: murE (MPSYJ_31330, A0A7I7MCW8)
  UDP-N-acetyl-alpha-D-muramoyl-L-alanyl-D-glutamate + meso-2,6-diaminopimelate + ATP = UDP-N-acetyl-alpha-D-muramoyl-L-alanyl-gamma-D-glutamyl-meso-2,6-diaminopimelate + ADP + phosphate + H(+) [RHEA:23676]
Member: peptidoglycan glycosyltransferase (EC 2.4.99.28). Genes: ftsW (MPSYJ_31370, A0A7I7MCA6)
  [GlcNAc-(1->4)-Mur2Ac(oyl-L-Ala-gamma-D-Glu-L-Lys-D-Ala-D-Ala)](n)-di-trans,octa-cis-undecaprenyl diphosphate + beta-D-GlcNAc-(1->4)-Mur2Ac(oyl-L-Ala-gamma-D-Glu-L-Lys-D-Ala-D-Ala)-di-trans,octa-cis-undecaprenyl diphosphate = [GlcNAc-(1->4)-Mur2Ac(oyl-L-Ala-gamma-D-Glu-L-Lys-D-Ala-D-Ala)](n+1)-di-trans,octa-cis-undecaprenyl diphosphate + di-trans,octa-cis-undecaprenyl diphosphate + H(+) [RHEA:23708]
Member: UDP-N-acetylmuramoyl-tripeptide--D-alanyl-D-alanine ligase (EC 6.3.2.10). Genes: murF (MPSYJ_31340, A0A7I7MDS0)
  D-alanyl-D-alanine + UDP-N-acetyl-alpha-D-muramoyl-L-alanyl-gamma-D-glutamyl-meso-2,6-diaminopimelate + ATP = UDP-N-acetyl-alpha-D-muramoyl-L-alanyl-gamma-D-glutamyl-meso-2,6-diaminopimeloyl-D-alanyl-D-alanine + ADP + phosphate + H(+) [RHEA:28374]
Member: phospho-N-acetylmuramoyl-pentapeptide-transferase (EC 2.7.8.13). Genes: mraY (MPSYJ_31350, A0A7I7MBP2)
  UDP-N-acetyl-alpha-D-muramoyl-L-alanyl-gamma-D-glutamyl-meso-2,6-diaminopimeloyl-D-alanyl-D-alanine + di-trans,octa-cis-undecaprenyl phosphate = di-trans,octa-cis-undecaprenyl diphospho-N-acetyl-alpha-D-muramoyl-L-alanyl-D-glutamyl-meso-2,6-diaminopimeloyl-D-alanyl-D-alanine + UMP [RHEA:28386]
Member: undecaprenyldiphospho-muramoylpentapeptide beta-N-acetylglucosaminyltransferase (EC 2.4.1.227). Genes: murG (MPSYJ_31380, A0A7I7MD14)
  di-trans,octa-cis-undecaprenyl diphospho-N-acetyl-alpha-D-muramoyl-L-alanyl-D-glutamyl-meso-2,6-diaminopimeloyl-D-alanyl-D-alanine + UDP-N-acetyl-alpha-D-glucosamine = di-trans,octa-cis-undecaprenyl diphospho-[N-acetyl-alpha-D-glucosaminyl-(1->4)]-N-acetyl-alpha-D-muramoyl-L-alanyl-D-glutamyl-meso-2,6-diaminopimeloyl-D-alanyl-D-alanine + UDP + H(+) [RHEA:31227]
Member: lipid II isoglutaminyl synthase (glutamine-hydrolyzing) (EC 6.3.5.13); glutaminase (EC 3.5.1.2). Genes: gatD (MPSYJ_14050, A0A7I7M704)
  beta-D-GlcNAc-(1->4)-Mur2Ac(oyl-L-Ala-gamma-D-Glu-L-Lys-D-Ala-D-Ala)-di-trans,octa-cis-undecaprenyl diphosphate + L-glutamine + ATP + H2O = beta-D-GlcNAc-(1->4)-Mur2Ac(oyl-L-Ala-D-isoglutaminyl-L-Lys-D-Ala-D-Ala)-di-trans,octa-cis-undecaprenyl diphosphate + L-glutamate + ADP + phosphate + H(+) [RHEA:57928]
  L-glutamine + H2O = L-glutamate + NH4(+) [RHEA:15889]
Member: lipid II isoglutaminyl synthase (glutamine-hydrolyzing) (EC 6.3.5.13). Genes: murT (MPSYJ_14060, A0A7I7M6Y8)
  beta-D-GlcNAc-(1->4)-Mur2Ac(oyl-L-Ala-gamma-D-Glu-L-Lys-D-Ala-D-Ala)-di-trans,octa-cis-undecaprenyl diphosphate + L-glutamine + ATP + H2O = beta-D-GlcNAc-(1->4)-Mur2Ac(oyl-L-Ala-D-isoglutaminyl-L-Lys-D-Ala-D-Ala)-di-trans,octa-cis-undecaprenyl diphosphate + L-glutamate + ADP + phosphate + H(+) [RHEA:57928]
  beta-D-GlcNAc-(1->4)-Mur2Ac(oyl-L-Ala-gamma-D-Glu-L-Lys-D-Ala-D-Ala)-di-trans,octa-cis-undecaprenyl diphosphate + ATP = beta-D-GlcNAc-(1->4)-Mur2Ac(oyl-L-Ala-gamma-D-O-P-Glu-L-Lys-D-Ala-D-Ala)-di-trans,octa-cis-undecaprenyl diphosphate + ADP [RHEA:59488]
  beta-D-GlcNAc-(1->4)-Mur2Ac(oyl-L-Ala-gamma-D-O-P-Glu-L-Lys-D-Ala-D-Ala)-di-trans,octa-cis-undecaprenyl diphosphate + NH4(+) = beta-D-GlcNAc-(1->4)-Mur2Ac(oyl-L-Ala-D-isoglutaminyl-L-Lys-D-Ala-D-Ala)-di-trans,octa-cis-undecaprenyl diphosphate + phosphate + H(+) [RHEA:57932]
Other members. Genes: MPSYJ_02580 (A0A7I7M4I9), MPSYJ_06910 (A0A7I7M5E9), MPSYJ_26990 (A0A7I7MAH1), MPSYJ_29710 (A0A7I7MCC6), MPSYJ_35330 (A0A7I7ME00), MPSYJ_41710 (A0A7I7MFZ2)
